Polypeptide chain elongation in Halomonas caseinilytica

Class: Protein biosynthesis. Proteins placed by automatic annotation (unreviewed entries).

Other members. Genes: efp (SAMN05192556_11716, A0A1M7AZJ1)
